LPS lipid A biosynthesis in Rhodanobacter fulvus Jip2

Class: Bacterial outer membrane biogenesis. Proteins placed by automatic annotation (unreviewed entries).

Member: glucosamine-1-phosphate N-acetyltransferase (EC 2.3.1.157); UDP-N-acetylglucosamine diphosphorylase (EC 2.7.7.23). Genes: glmU (UU9_14525, I4VLD9)
  alpha-D-glucosamine 1-phosphate + acetyl-CoA = N-acetyl-alpha-D-glucosamine 1-phosphate + CoA + H(+) [RHEA:13725]
  N-acetyl-alpha-D-glucosamine 1-phosphate + UTP + H(+) = UDP-N-acetyl-alpha-D-glucosamine + diphosphate [RHEA:13509]
Member: UDP-3-O-(3-hydroxymyristoyl)glucosamine N-acyltransferase (EC 2.3.1.191). Genes: lpxD (UU9_01509, I4VZD8)
  a UDP-3-O-[(3R)-3-hydroxyacyl]-alpha-D-glucosamine + a (3R)-hydroxyacyl-[ACP] = a UDP-2-N,3-O-bis[(3R)-3-hydroxyacyl]-alpha-D-glucosamine + holo-[ACP] + H(+) [RHEA:53836]
Member: lipid-A-disaccharide synthase (EC 2.4.1.182). Genes: lpxB (UU9_01524, I4VZE1)
  a lipid X + a UDP-2-N,3-O-bis[(3R)-3-hydroxyacyl]-alpha-D-glucosamine = a lipid A disaccharide + UDP + H(+) [RHEA:67828]
